Biosynthesis of unsaturated fatty acids - Rhodococcus pyridinivorans SB3094
KEGG pathway rpy01040
Organism: Rhodococcus pyridinivorans SB3094 (Prokaryotes > Bacteria > Actinomycetota > Rhodococcus)
Projected from a reference pathway through KEGG orthologs, so not all of it need apply to this organism.
Class: Metabolism > Lipid metabolism

## Reactions
* (6Z,9Z,12Z,15Z,18Z,21Z)-Tetracosahexaenoyl-CoA => (2E,6Z,9Z,12Z,15Z,18Z,21Z)-Tetracosaheptaenoyl-CoA. (6Z,9Z,12Z,15Z,18Z,21Z)-Tetracosahexaenoyl-CoA + Oxygen <=> (2E,6Z,9Z,12Z,15Z,18Z,21Z)-Tetracosaheptaenoyl-CoA + Hydrogen peroxide (R07934, EC 1.3.3.6). Catalysed by acyl-CoA oxidase: Y013_09325.
* (6Z,9Z,12Z,15Z,18Z)-Tetracosapentaenoyl-CoA => (2E,6Z,9Z,12Z,15Z,18Z)-Tetracosahexaenoyl-CoA. (6Z,9Z,12Z,15Z,18Z)-Tetracosapentaenoyl-CoA + Oxygen <=> (2E,6Z,9Z,12Z,15Z,18Z)-Tetracosahexaenoyl-CoA + Hydrogen peroxide (R07950, EC 1.3.3.6). Catalysed by acyl-CoA oxidase: Y013_09325.
* Palmitoyl-CoA => Hexadecanoic acid. Palmitoyl-CoA + H2O <=> CoA + Hexadecanoic acid (R01274, EC 3.1.2.20). Catalysed by acyl-CoA thioesterase II: Y013_02085, Y013_05300.
* Octadecanoyl-[acyl-carrier protein] => Oleoyl-[acyl-carrier protein]. Octadecanoyl-[acyl-carrier protein] + 2 Reduced ferredoxin + Oxygen + 2 H+ <=> Oleoyl-[acyl-carrier protein] + 2 Oxidized ferredoxin + 2 H2O (R03370, EC 1.14.19.2). Catalysed by acyl-[acyl-carrier protein] desaturase: Y013_20050.
* Links Stearoyl-CoA and Oleoyl-CoA. Stearoyl-CoA + NADPH + H+ + Oxygen <=> Oleoyl-CoA + NADP+ + 2 H2O (R12048, EC 1.14.19.-). Catalysed by NADPH-dependent stearoyl-CoA 9-desaturase: Y013_00350, Y013_07530, Y013_07535, Y013_09825, Y013_13945; stearoyl-CoA 9-desaturase NADPH oxidoreductase: Y013_00345, Y013_07540, Y013_09830, Y013_13950.
